Nucleotide excision repair - Sulfurisphaera tokodaii
KEGG pathway sto03420
Organism: Sulfurisphaera tokodaii (Prokaryotes > Archaea > Thermoproteota > Sulfurisphaera)
Derived from the reference map by orthology, which does not show that the pathway is active here.
Class: Genetic Information Processing > Replication and repair

Genes
* xpd (STK_13070): DNA repair helicase XPD [K10844; EC 5.6.2.3]
* xpd (STK_22800): DNA repair helicase XPD [K10844; EC 5.6.2.3]
* xpf (STK_04390): repair endonuclease XPF [K10848; EC 3.1.-.-]
* pcnA (STK_03870): DNA polymerase sliding clamp A [K04802]
* pcnB (STK_03970): DNA polymerase sliding clamp B [K04802]
* pcnC (STK_09440): DNA polymerase sliding clamp C [K04802]
* lig (STK_02230): DNA ligase [K10747; EC 6.5.1.1, 6.5.1.6, 6.5.1.7]
